Organism: Spongiivirga citrea. Proteins placed by automatic annotation (unreviewed entries).

Sub-pathway: CTP from cytidine
Step 1 of 3: uridine/cytidine kinase (EC 2.7.1.48). Genes: GWK10_00490 (A0A6M0CCY4)
  uridine + ATP = UMP + ADP + H(+) [RHEA:16825]
  cytidine + ATP = CMP + ADP + H(+) [RHEA:24674]

Pathway: CTP biosynthesis via salvage pathway (pyrimidine metabolism) in Spongiivirga citrea.
